L-leucine biosynthesis in Methyloceanibacter superfactus

Class: Amino-acid biosynthesis. Proteins placed by automatic annotation (unreviewed entries).

Sub-pathway: L-leucine from 3-methyl-2-oxobutanoate
Step 1 of 4: 2-isopropylmalate synthase (EC 2.3.3.13). Genes: leuA (AUC69_06720, A0A1E3W7Q2)
  3-methyl-2-oxobutanoate + acetyl-CoA + H2O = (2S)-2-isopropylmalate + CoA + H(+) [RHEA:21524]
Step 2 of 4: 3-isopropylmalate dehydratase (EC 4.2.1.33). Genes: leuD (AUC69_02160, A0A1E3VR94), leuC (AUC69_02120, A0A1E3VSV0)
  (2R,3S)-3-isopropylmalate = (2S)-2-isopropylmalate [RHEA:32287]
Step 3 of 4: 3-isopropylmalate dehydrogenase (EC 1.1.1.85). Genes: leuB (AUC69_02170, A0A1E3VR95)
  (2R,3S)-3-isopropylmalate + NAD(+) = 4-methyl-2-oxopentanoate + CO2 + NADH [RHEA:32271]
Step 4 of 4: branched-chain-amino-acid transaminase (EC 2.6.1.42). Genes: ilvE (AUC69_08060, A0A1E3W193)
  L-isoleucine + 2-oxoglutarate = (S)-3-methyl-2-oxopentanoate + L-glutamate [RHEA:24801]
  L-valine + 2-oxoglutarate = 3-methyl-2-oxobutanoate + L-glutamate [RHEA:24813]
  L-leucine + 2-oxoglutarate = 4-methyl-2-oxopentanoate + L-glutamate [RHEA:18321]
